Organism: Takifugu rubripes. Proteins placed by automatic annotation (unreviewed entries).

Sub-pathway: acetoacetate from (S)-3-hydroxy-3-methylglutaryl-CoA
Step 1 of 1: hydroxymethylglutaryl-CoA lyase (EC 4.1.3.4). Genes: hmgcl (H2SV19), hmgcll1 (H2UQS1), Q8QGJ4
  (3S)-3-hydroxy-3-methylglutaryl-CoA = acetoacetate + acetyl-CoA [RHEA:24404]

Pathway: (S)-3-hydroxy-3-methylglutaryl-CoA degradation (metabolic intermediate metabolism) in Takifugu rubripes.
